2-deoxy-D-ribose 1-phosphate degradation in Deinococcus koreensis

Class: Carbohydrate degradation. Proteins placed by automatic annotation (unreviewed entries).

Sub-pathway: D-glyceraldehyde 3-phosphate and acetaldehyde from 2-deoxy-alpha-D-ribose 1-phosphate
Step 2 of 2: deoxyribose-phosphate aldolase (EC 4.1.2.4). Genes: deoC (CVO96_15440, A0A2K3V2W6)
  2-deoxy-D-ribose 5-phosphate = D-glyceraldehyde 3-phosphate + acetaldehyde [RHEA:12821]
